ARHGDIG: predicted functional interactions
Reactome functional interaction network. Organism: Homo sapiens.

ARHGDIG has a predicted functional interaction (classifier score) with RHOD (0.89).